Path2Models BMID000000141232: Reactions with no subsystem (part 6 of 7)
Organism: Burkholderia vietnamiensis (strain G4 / LMG 22486)
905 reactions and 812 genes.

reaction | equation | compartment | EC | gene rule | PMID
MNXR61655_i | H2O + a RNA-DNA hybrid ⇌ DNA + a nucleoside monophosphate | intracellular | 3.1.26.4 | MetaCyc_GJNA_1275_MONOMER or MetaCyc_GJNA_2145_MONOMER or MetaCyc_GJNA_1961_MONOMER | -
MNXR38001_i | a tRNA precursor with a 5' extension and a short 3' extension ⇌ a tRNA precursor with a 5' extension + a nucleoside monophosphate | intracellular | 3.1.13.5 | - | -
MNXR61639_i | H2O + oligonucleotide ⇌ a nucleoside monophosphate | intracellular | 3.1.13.3 | MetaCyc_GJNA_1029_MONOMER | -
MNXR37948_i | DNA ⇌ a nucleoside monophosphate | intracellular | 3.1.11.- | MetaCyc_GJNA_7328_MONOMER | -
MNXR36856_i | ATP + DNA ⇌ ADP + a double stranded DNA with 5'-terminal phosphate + phosphate | intracellular | 3.1.21.3 | MetaCyc_GJNA_4_MONOMER | -
MNXR61738_i | DNA + an alkylated nucleobase ⇌ an alkylated DNA + H2O | intracellular | 3.2.2.21 | MetaCyc_GJNA_3374_MONOMER | -
MNXR24306_i | a polycistronic tRNA precursor ⇌ a polycistronic tRNA precursor + a tRNA precursor with a 5' extension and a long 3' trailer | intracellular | 3.1.26.12 | MetaCyc_GJNA_1063_MONOMER or MetaCyc_GJNA_2454_MONOMER | -
MNXR62077_i | diphosphate(3-) + AMP + propanoyl-CoA ⇌ CoA + ATP + propionate | intracellular | 6.2.1.17 | MetaCyc_GJNA_2339_MONOMER | -
MNXR64146_i | diphosphate(3-) + AMP + a (R)-2-hydroxy straight chain 2,3,4-saturated fatty acyl CoA ⇌ CoA + ATP + a (R)-2-hydroxy straight chain 2,3,4-saturated fatty acid | intracellular | 6.2.1.- | - | -
MNXR55353_i | diphosphate(3-) + (Z)-15-tetracosenoyl-CoA + AMP ⇌ CoA + ATP + nervonate | intracellular | 6.2.1.3 | MetaCyc_GJNA_2938_MONOMER | -
RXN66-484 | pristanate + CoA + ATP ⇌ pristanoyl-CoA + diphosphate(3-) + AMP | intracellular | - | MetaCyc_GJNA_2938_MONOMER | -
MNXR20434_i | ATP + a glutamine synthase ⇌ diphosphate(3-) + adenylyl-glutamine synthase | intracellular | 2.7.7.42 | MetaCyc_GJNA_725_MONOMER | -
RXN66-480 | phytenate: C20H37O2 + ATP + CoA ⇌ phytenoyl-CoA: C41H68N7O17P3S + AMP + diphosphate(3-) | intracellular | - | MetaCyc_GJNA_2938_MONOMER | -
MNXR2041_i | diphosphate(3-) + AMP + octanoyl-CoA(4-) ⇌ CoA + ATP + octanoate | intracellular | 6.2.1.2, 6.2.1.3 | MetaCyc_GJNA_2938_MONOMER | -
MNXR1994_i | caprate + CoA + ATP ⇌ diphosphate(3-) + AMP + decanoyl-CoA | intracellular | 6.2.1.3 | MetaCyc_GJNA_2938_MONOMER | -
MNXR62726_i | diphosphate(3-) + AMP + eicosapentaenoyl-CoA ⇌ CoA + all-cis-5,8,11,14,17-icosapentaenoate + ATP | intracellular | 6.2.1.3 | MetaCyc_GJNA_2938_MONOMER | -
MNXR62670_i | 2 H(+) + 3-oxocholest-4-en-26-oate + CoA + ATP ⇌ diphosphate(3-) + AMP + 3-oxocholest-4-en-26-oyl-CoA | intracellular | 6.2.1.3 | MetaCyc_GJNA_2938_MONOMER | -
MNXR55347_i | diphosphate(3-) + AMP + α-linolenoyl-CoA ⇌ CoA + ATP + alpha-linolenate | intracellular | 6.2.1.3 | MetaCyc_GJNA_2938_MONOMER | -
MNXR22341_i | diphosphate(3-) + AMP + 3-[(3aS,4S,7aS)-7a-methyl-1,5-dioxo-octahydro-1H-inden-4-yl]propanoyl-CoA ⇌ CoA + ATP + 9,17-dioxo-1,2,3,4,10,19-hexanorandrostan-5-oate | intracellular | 6.2.1.3 | MetaCyc_GJNA_2938_MONOMER | -
MNXR2015_i | diphosphate(3-) + AMP + linoleoyl-CoA(4-) ⇌ CoA + linoleate + ATP | intracellular | 6.2.1.3 | MetaCyc_GJNA_2938_MONOMER | -
RXN66-483 | a 2-methyl branched 2,3,4-saturated fatty acid: + CoA + ATP ⇌ a 2-methyl branched 2,3,4-saturated fatty acyl-CoA: + diphosphate(3-) + AMP | intracellular | - | - | -
MNXR3900_i | H2O + dATP ⇌ H(+) + diphosphate(3-) + dAMP | intracellular | 3.6.1.- | MetaCyc_GJNA_2902_MONOMER | -
diphosphate phosphohydrolase | H(+) + 2 phosphate ⇌ diphosphate(3-) + H2O | intracellular | 3.6.1.1 | MetaCyc_GJNA_2573_MONOMER | -
MNXR21418_i | a carboxy-adenylated small subunit of molybdopterin synthase + diphosphate(3-) ⇌ a small subunit of molybdopterin synthase + ATP | intracellular | 2.7.7.80 | - | -
MNXR63502_i | H(+) + ATP + molybdopterin(3-) ⇌ diphosphate(3-) + adenylyl-molybdopterin | intracellular | 2.7.7.75 | MetaCyc_GJNA_1826_MONOMER | -
adenylyl-molybdopterin:molybdate molybdate transferase (AMP-forming) | H(+) + molybdic acid + adenylyl-molybdopterin ⇌ 3 H(+) + AMP + H2O + MoO2-molybdopterin cofactor | intracellular | 2.10.1.1 | MetaCyc_GJNA_1826_MONOMER | -
MNXR63196_i | 2 H(+) + diphosphate(3-) + AMP + a [tRNAIle2]-2-lysidine34 ⇌ a [tRNAIle2]-cytidine34 + ATP + L-lysinium(1+) | intracellular | 6.3.4.19 | MetaCyc_GJNA_2035_MONOMER | -
geranylgeranyl-diphosphate:geranylgeranyl-diphosphate geranylgeranyltransferase | 2 Geranylgeranyl diphosphate ⇌ 2 diphosphate(3-) + all-trans-phytoene | intracellular | 2.5.1.-, 2.5.1.99 | MetaCyc_GJNA_3887_MONOMER or MetaCyc_GJNA_1911_MONOMER | -
MNXR62927_i | 2 trans,trans,cis-Geranylgeranyl diphosphate ⇌ 2 diphosphate(3-) + 15-cis-phytoene | intracellular | 2.5.1.32 | MetaCyc_GJNA_3887_MONOMER or MetaCyc_GJNA_1911_MONOMER | -
GTP:GTP guanylyltransferase | 2 diphosphate(3-) + c-di-GMP(2-) ⇌ 2 GTP | intracellular | 2.7.7.65 | MetaCyc_GJNA_6889_MONOMER or MetaCyc_GJNA_6890_MONOMER or MetaCyc_GJNA_5635_MONOMER or MetaCyc_GJNA_5762_MONOMER or MetaCyc_GJNA_5833_MONOMER or MetaCyc_GJNA_6231_MONOMER or MetaCyc_GJNA_6284_MONOMER or MetaCyc_GJNA_6301_MONOMER or MetaCyc_GJNA_6302_MONOMER or MetaCyc_GJNA_6521_MONOMER or MetaCyc_GJNA_3891_MONOMER or MetaCyc_GJNA_3897_MONOMER or MetaCyc_GJNA_4673_MONOMER or MetaCyc_GJNA_5217_MONOMER or MetaCyc_GJNA_1882_MONOMER | -
MNXR24870_i | diphosphate(3-) + a uridylylated PII protein ⇌ a PII protein + UTP (3-) | intracellular | 2.7.7.59 | MetaCyc_GJNA_1978_MONOMER | -
MNXR23630_i | diphosphate(3-) + a malonate decarboxylase holo-[acyl-carrier-protein] ⇌ a malonate decarboxylase apo-[acyl-carrier protein] + 2'-(5''-triphosphoribosyl)-3'-dephospho-CoA | intracellular | 2.7.7.66 | MetaCyc_GJNA_1264_MONOMER | -
MNXR20784_i | H(+) + canavaninosuccinate + diphosphate(3-) + AMP ⇌ O-ureidohomoserine + ATP + L-aspartate(1-) | intracellular | 6.3.4.5 | MetaCyc_GJNA_4193_MONOMER | -
MNXR63853_i | polynucleotide ⇌ tRNA containing 5,6-dihydrouridine | intracellular | - | MetaCyc_GJNA_1577_MONOMER | -
MNXR61880_i | protein polypeptide chain + Arg-tRNA(Arg) ⇌ tRNA(Arg) + a [protein]-L-arginine | intracellular | 2.3.2.8 | MetaCyc_GJNA_1563_MONOMER | -
MNXR61742_i | protein polypeptide chain ⇌ a peptide | intracellular | 3.4.11.15, 3.4.11.20, 3.4.11.21, 3.4.11.3, 3.4.11.6, 3.4.18.1, 3.4.21.-, 3.4.21.1, 3.4.21.10, 3.4.21.100, 3.4.21.102, 3.4.21.103, 3.4.21.106, 3.4.21.107, 3.4.21.108, 3.4.21.109, 3.4.21.112, 3.4.21.117, 3.4.21.118, 3.4.21.12, 3.4.21.19, 3.4.21.2, 3.4.21.20, 3.4.21.25, 3.4.21.26, 3.4.21.3, 3.4.21.34, 3.4.21.35, 3.4.21.36, 3.4.21.37, 3.4.21.39, 3.4.21.4, 3.4.21.48, 3.4.21.49, 3.4.21.50, 3.4.21.53, 3.4.21.57, 3.4.21.59, 3.4.21.61, 3.4.21.62, 3.4.21.63, 3.4.21.64, 3.4.21.65, 3.4.21.66, 3.4.21.67, 3.4.21.70, 3.4.21.71, 3.4.21.76, 3.4.21.78, 3.4.21.79, 3.4.21.80, 3.4.21.81, 3.4.21.82, 3.4.21.90, 3.4.21.91, 3.4.21.92, 3.4.21.93, 3.4.21.94, 3.4.21.96, 3.4.21.97, 3.4.21.99, 3.4.22.1, 3.4.22.10, 3.4.22.15, 3.4.22.16, 3.4.22.2, 3.4.22.25, 3.4.22.27, 3.4.22.3, 3.4.22.30, 3.4.22.31, 3.4.22.32, 3.4.22.33, 3.4.22.34, 3.4.22.35, 3.4.22.37, 3.4.22.38, 3.4.22.39, 3.4.22.41, 3.4.22.42, 3.4.22.43, 3.4.22.44, 3.4.22.46, 3.4.22.47, 3.4.22.48, 3.4.22.50, 3.4.22.51, 3.4.22.52, 3.4.22.6, 3.4.22.67, 3.4.22.7, 3.4.22.8, 3.4.23.1, 3.4.23.12, 3.4.23.16, 3.4.23.18, 3.4.23.19, 3.4.23.2, 3.4.23.20, 3.4.23.21, 3.4.23.22, 3.4.23.23, 3.4.23.24, 3.4.23.25, 3.4.23.26, 3.4.23.28, 3.4.23.29, 3.4.23.3, 3.4.23.30, 3.4.23.31, 3.4.23.32, 3.4.23.34, 3.4.23.40, 3.4.23.41, 3.4.23.42, 3.4.23.44, 3.4.23.47, 3.4.23.49, 3.4.23.5, 3.4.24.1, 3.4.24.11, 3.4.24.12, 3.4.24.15, 3.4.24.17, 3.4.24.18, 3.4.24.20, 3.4.24.21, 3.4.24.22, 3.4.24.23, 3.4.24.24, 3.4.24.25, 3.4.24.26, 3.4.24.27, 3.4.24.28, 3.4.24.29, 3.4.24.30, 3.4.24.31, 3.4.24.33, 3.4.24.34, 3.4.24.35, 3.4.24.36, 3.4.24.37, 3.4.24.38, 3.4.24.39, 3.4.24.40, 3.4.24.41, 3.4.24.42, 3.4.24.43, 3.4.24.44, 3.4.24.45, 3.4.24.46, 3.4.24.47, 3.4.24.48, 3.4.24.49, 3.4.24.50, 3.4.24.51, 3.4.24.52, 3.4.24.53, 3.4.24.54, 3.4.24.6, 3.4.24.60, 3.4.24.61, 3.4.24.62, 3.4.24.63, 3.4.24.65, 3.4.24.66, 3.4.24.67, 3.4.24.69, 3.4.24.72, 3.4.24.73, 3.4.24.74, 3.4.24.78, 3.4.24.81, 3.4.24.83, 3.4.24.85, 3.4.25.1, 5.3.4.1 | MetaCyc_GJNA_3031_MONOMER or MetaCyc_GJNA_4481_MONOMER or MetaCyc_GJNA_1904_MONOMER or MetaCyc_GJNA_1902_MONOMER | -
MNXR62447_i | a peptide + a protein c-terminal S-farnesyl-L-cysteine ⇌ a protein S-farnesyl-L-cysteine | intracellular | 3.4.24.84 | MetaCyc_GJNA_1028_MONOMER | -
MNXR61786_i | H2O + a peptide with a leader sequence ⇌ a leader sequence + a peptide | intracellular | 3.4.21.89 | MetaCyc_GJNA_1085_MONOMER or MetaCyc_GJNA_7060_MONOMER | -
MNXR61745_i | H2O + a protein with N-terminal D-amino acid ⇌ a peptide + a D-amino acid | intracellular | 3.4.11.19 | MetaCyc_GJNA_4807_MONOMER | -
MNXR61741_i | H2O + protein polypeptide chain ⇌ an L-amino acid + a peptide | intracellular | 3.4.11.-, 3.4.11.13, 3.4.11.22, 3.4.11.23 | MetaCyc_GJNA_4806_MONOMER | -
MNXR61958_i | 5-L-glutamyl amino acid + a peptide ⇌ a (5-L-glutamyl)-L-peptide + an L-amino acid | intracellular | 2.3.2.2 | MetaCyc_GJNA_2857_MONOMER or MetaCyc_GJNA_3051_MONOMER or MetaCyc_GJNA_4830_MONOMER or MetaCyc_GJNA_5237_MONOMER or MetaCyc_GJNA_5360_MONOMER | -
MNXR61739_i | H2O + a peptide ⇌ an L-amino acid + a peptide | intracellular | 3.4.11.1, 3.4.11.14, 3.4.11.16, 3.4.11.9, 3.4.16.5, 3.4.17.1, 3.4.17.18, 3.4.17.19 | MetaCyc_GJNA_682_MONOMER or MetaCyc_GJNA_4806_MONOMER or MetaCyc_GJNA_2619_MONOMER | -
MNXR61750_i | dipeptide ⇌ 2 an L-amino acid | intracellular | 3.4.13.19 | MetaCyc_GJNA_3498_MONOMER | -
MNXR61747_i | L-proline + a peptide ⇌ a L-prolyl peptide + H2O | intracellular | 3.4.11.5 | MetaCyc_GJNA_4759_MONOMER or MetaCyc_GJNA_6648_MONOMER | -
MNXR61806_i | H2O + peptidoglycan ⇌ N-acetylmuramate + a peptide | intracellular | 3.4.24.32, 3.5.1.28 | MetaCyc_GJNA_2727_MONOMER | -
MNXR61801_i | a cleaved type IV prepillin + a peptide ⇌ a type IV prepillin | intracellular | 3.4.23.43 | MetaCyc_GJNA_2214_MONOMER or MetaCyc_GJNA_571_MONOMER | -
MNXR61754_i | H2O + protein polypeptide chain ⇌ a peptide + dipeptide | intracellular | 3.4.14.11 | MetaCyc_GJNA_3524_MONOMER | -
MNXR61783_i | oligopeptide ⇌ a peptide | intracellular | 3.4.21.83, 3.4.24.16, 3.4.24.70 | MetaCyc_GJNA_2279_MONOMER | -
MNXR61744_i | H2O + a protein with N-terminal methionine ⇌ L-methionine zwitterion + a peptide | intracellular | 3.4.11.18 | MetaCyc_GJNA_1104_MONOMER or MetaCyc_GJNA_1977_MONOMER | -
MNXR63596_i | thioredoxin + a protein-L-methionine-(S)-S-oxide ⇌ thioredoxin disulfide + H2O + L-methionine zwitterion | intracellular | 1.8.4.11 | MetaCyc_GJNA_1888_MONOMER or MetaCyc_GJNA_2736_MONOMER or MetaCyc_GJNA_5603_MONOMER or MetaCyc_GJNA_5605_MONOMER | -
MNXR64198_i | thioredoxin ⇌ thioredoxin disulfide + 2 e(-) | intracellular | - | - | -
2'-Deoxyribonucleoside diphosphate:oxidized-thioredoxin 2'-oxidoreductase | thioredoxin + ribonucleoside diphosphate ⇌ thioredoxin disulfide + H2O + 2'-deoxyribonucleoside diphosphate | intracellular | 1.17.4.1 | MetaCyc_GJNA_6831_MONOMER or MetaCyc_GJNA_591_MONOMER or MetaCyc_GJNA_592_MONOMER or MetaCyc_GJNA_6399_MONOMER | -
MNXR61809_i | H2O + a O-sialoglycoprotein ⇌ a peptide | intracellular | 3.4.24.57 | MetaCyc_GJNA_4340_MONOMER | -
ATP:protein phosphotransferase | ATP + protein polypeptide chain ⇌ a phosphoprotein + ADP | intracellular | 2.7.1.13, 2.7.11.1, 2.7.11.10, 2.7.11.11, 2.7.11.12, 2.7.11.13, 2.7.11.17, 2.7.11.21, 2.7.11.22, 2.7.11.24, 2.7.11.25, 2.7.11.30, 2.7.11.8, 2.7.11.9, 2.7.12.1, 2.7.12.2 | MetaCyc_GJNA_3434_MONOMER or MetaCyc_GJNA_1610_MONOMER or MetaCyc_GJNA_2971_MONOMER | -
Phosphoprotein phosphohydrolase | H2O + a phosphoprotein ⇌ protein polypeptide chain + phosphate | intracellular | 3.1.3.16 | MetaCyc_GJNA_1385_MONOMER | -
R02961 | H(+) + DNA-6-Methyl-Amino-Purines + S-adenosyl-L-homocysteine ⇌ DNA-Adenines + S-adenosyl-L-methionine | intracellular | 2.1.1.72 | MetaCyc_GJNA_41_MONOMER or MetaCyc_GJNA_1989_MONOMER | -
MNXR19361_i | H(+) + S-adenosyl-L-homocysteine + a protein L-β-isoaspartate α-methyl ester ⇌ S-adenosyl-L-methionine + a [protein]-L-β-isoaspartate | intracellular | 2.1.1.77 | MetaCyc_GJNA_866_MONOMER or MetaCyc_GJNA_1795_MONOMER | -
MNXR57541_i | H(+) + S-adenosyl-L-homocysteine + N1-methylguanine9 in tRNA ⇌ guanine9 in tRNA + S-adenosyl-L-methionine | intracellular | 2.1.1.221 | MetaCyc_GJNA_1022_MONOMER | -
MNXR57540_i | H(+) + S-adenosyl-L-homocysteine + N1-methylguanine37 in tRNA ⇌ guanine37 in tRNA + S-adenosyl-L-methionine | intracellular | 2.1.1.228 | MetaCyc_GJNA_1022_MONOMER | -
MNXR37817_i | S-adenosyl-L-homocysteine + cobalt-precorrin-5A ⇌ S-adenosyl-L-methionine + cobalt-precorrin-4 | intracellular | 2.1.1.133 | MetaCyc_GJNA_1660_MONOMER | -
MNXR37816_i | H(+) + S-adenosyl-L-methionine + cobalt-precorrin-3 ⇌ S-adenosyl-L-homocysteine + cobalt-precorrin-4 | intracellular | 2.1.1.131 | MetaCyc_GJNA_1653_MONOMER | -
RXN-13826 | precorrin-7: C44H52N4O14 + S-adenosyl-L-methionine ⇌ precorrin-8X(7-) + S-adenosyl-L-homocysteine + 2 H(+) | intracellular | - | MetaCyc_GJNA_1657_MONOMER | -
MNXR36765_i | 2 H(+) + precorrin-4(8-) + S-adenosyl-L-homocysteine ⇌ S-adenosyl-L-methionine + precorrin-3B | intracellular | 2.1.1.131 | MetaCyc_GJNA_1653_MONOMER | -
MNXR24112_i | H(+) + pyruvate + a [pyruvate dehydrogenase E2 protein] N6-lipoyl-L-lysine ⇌ CO(2) + a [pyruvate dehydrogenase E2 protein] N6-S-acetyldihydrolipoyl-L-lysine | intracellular | 1.2.4.1 | MetaCyc_GJNA_4013_MONOMER or MetaCyc_GJNA_1813_MONOMER or MetaCyc_GJNA_2275_MONOMER | -
MNXR62612_i | Thiamine diphosphate + a [pyruvate dehydrogenase E2 protein] N6-S-acetyldihydrolipoyl-L-lysine ⇌ a [pyruvate dehydrogenase E2 protein] N6-lipoyl-L-lysine + 2-Hydroxyethyl-ThPP | intracellular | - | MetaCyc_GJNA_4013_MONOMER or MetaCyc_GJNA_1813_MONOMER or MetaCyc_GJNA_2275_MONOMER | -
2-Acetolactate pyruvate-lyase (carboxylating) | pyruvate + 2-Hydroxyethyl-ThPP ⇌ H(+) + 2-acetyllactate + Thiamine diphosphate | intracellular | 2.2.1.6 | Bcep1808_0144 or Bcep1808_2348 or Bcep1808_2349 or Bcep1808_4169 | -
MNXR20389_i | glycine + a [glycine-cleavage complex H protein] N6-lipoyl-L-lysine ⇌ a [glycine-cleavage complex H protein] N6-aminomethyldihydrolipoyl-L-lysine + CO(2) | intracellular | 1.4.4.2 | MetaCyc_GJNA_152_MONOMER | -
MNXR55115_i | H(+) + H(+) + 3-ureido-isobutyrate + H2O ⇌ CO(2) + NH4(+) + (R)-3-aminoisobutyric acid zwitterion | intracellular | 3.5.1.6 | - | -
R03758 | 2 H(+) + L-2-amino-3-oxobutanoate ⇌ ammonioacetone + CO(2) | intracellular | 1.1.1.103 | - | -
MNXR11510_i | 2 H(+) + urea-1-carboxylate + ADP + phosphate ⇌ urea + CO(2) + H2O + ATP | intracellular | 6.3.4.6 | MetaCyc_GJNA_5666_MONOMER | -
MNXR22038_i | H(+) + a reduced hydrogenase 3 + CO(2) ⇌ an oxidized hydrogenase 3 + formate | intracellular | - | MetaCyc_GJNA_982_MONOMER | -
MNXR62576_i | 2 H(+) + a reduced hydrogenase 3 ⇌ an oxidized hydrogenase 3 + H2 | intracellular | - | - | -
GTP 7,8-8,9-dihydrolase | H2O + GTP ⇌ H(+) + formate + 7,8-dihydroneopterin 3'-triphosphate(4-) | intracellular | 3.5.4.16 | MetaCyc_GJNA_3827_MONOMER or MetaCyc_GJNA_4339_MONOMER or MetaCyc_GJNA_5989_MONOMER | -
Formyl-L-methionyl peptide amidohydrolase | H2O + formyl-L-methionyl peptide ⇌ H(+) + formate + methionyl peptide | intracellular | 3.5.1.88 | MetaCyc_GJNA_1980_MONOMER or MetaCyc_GJNA_3360_MONOMER | -
MNXR61463_i | H(+) + 3-methyl-2-oxobutanoate + an [apo BCAA dehydrogenase E2 protein] N6-lipoyl-L-lysine ⇌ an [apo BCAA dehydrogenase E2 protein] N6-S-[2-methylpropanoyl]dihydrolipoyl-L-lysine + CO(2) | intracellular | 1.2.4.4 | - | -
MNXR19382_i | isobutyryl-CoA + an [apo BCAA dehydrogenase E2 protein] N6-dihydrolipoyl-L-lysine ⇌ an [apo BCAA dehydrogenase E2 protein] N6-S-[2-methylpropanoyl]dihydrolipoyl-L-lysine + CoA | intracellular | 2.3.1.168 | - | -
3-methyl-2-oxobutanoate:NAD+ oxidoreductase (CoA-mehtylpropanoylating) | CoA + 3-methyl-2-oxobutanoate + NAD(+) ⇌ NADH(2-) + CO(2) + isobutyryl-CoA | intracellular | 1.2.1.25 | MetaCyc_GJNA_1812_MONOMER | -
MNXR22886_i | H(+) + 3-methyl-2-oxobutanoate ⇌ CO(2) + isobutyraldehyde | intracellular | 4.1.1.72 | - | -
MNXR22552_i | NADH(2-) + CO(2) + D-ribulose 5-phosphate(2-) ⇌ 6-phosphonatooxy-D-gluconate + NAD(+) | intracellular | 1.1.1.- | - | -
MNXR21032_i | H(+) + NADH(2-) + (5-hydroxyindol-3-yl)acetaldehyde ⇌ NAD(+) + 5-hydroxytryptophol | intracellular | 1.1.1.1 | MetaCyc_GJNA_6797_MONOMER or MetaCyc_GJNA_5775_MONOMER or MetaCyc_GJNA_6417_MONOMER or MetaCyc_GJNA_6428_MONOMER or MetaCyc_GJNA_6547_MONOMER or MetaCyc_GJNA_3504_MONOMER or MetaCyc_GJNA_4107_MONOMER or MetaCyc_GJNA_4270_MONOMER or MetaCyc_GJNA_4360_MONOMER or MetaCyc_GJNA_4893_MONOMER or MetaCyc_GJNA_5022_MONOMER or MetaCyc_GJNA_5041_MONOMER or MetaCyc_GJNA_5074_MONOMER or MetaCyc_GJNA_5145_MONOMER or MetaCyc_GJNA_5277_MONOMER or MetaCyc_GJNA_1747_MONOMER or MetaCyc_GJNA_1753_MONOMER or MetaCyc_GJNA_2405_MONOMER or MetaCyc_GJNA_2443_MONOMER or MetaCyc_GJNA_3261_MONOMER | -
MNXR37790_i | a 3-oxo-petroslinoyl-[acp] + CO(2) + holo-[acyl-carrier protein] ⇌ a Δ4-hexadecenoyl-[acp] + a malonyl-[acp] | intracellular | - | - | -
MNXR36778_i | a 3-oxo-cis-vaccenoyl-[acp] + CO(2) + holo-[acyl-carrier protein] ⇌ a palmitoleoyl-[acp] + a malonyl-[acp] | intracellular | 2.3.1.179 | - | -
MNXR62024_i | H(+) + isobutyryl-CoA + FAD ⇌ H(+) + FADH2 + methylacrylyl-CoA | intracellular | 1.3.8.- | MetaCyc_GJNA_3412_MONOMER | -
MNXR62029_i | H2O + methylacrylyl-CoA ⇌ 3-hydroxy-2-methylpropanoyl-CoA(4-) | intracellular | 4.2.1.17 | MetaCyc_GJNA_3407_MONOMER or MetaCyc_GJNA_5150_MONOMER or MetaCyc_GJNA_5501_MONOMER or MetaCyc_GJNA_533_MONOMER or MetaCyc_GJNA_536_MONOMER or MetaCyc_GJNA_1569_MONOMER or MetaCyc_GJNA_2379_MONOMER or MetaCyc_GJNA_2896_MONOMER or MetaCyc_GJNA_3079_MONOMER or MetaCyc_GJNA_3408_MONOMER or MetaCyc_GJNA_3569_MONOMER or MetaCyc_GJNA_3922_MONOMER or MetaCyc_GJNA_4114_MONOMER or MetaCyc_GJNA_4656_MONOMER or MetaCyc_GJNA_4725_MONOMER or MetaCyc_GJNA_5498_MONOMER | -
3-Hydroxy-2-methylpropanoyl-CoA hydrolase | H(+) + CoA + 3-hydroxy-2-isobutyrate ⇌ 3-hydroxy-2-methylpropanoyl-CoA(4-) + H2O | intracellular | 3.1.2.4 | MetaCyc_GJNA_3407_MONOMER | -
2,3-diaminopropanoate ammonia-lyase (adding water; pyruvate-forming) | H(+) + 3-amino-L-alanine + H2O ⇌ 2 NH4(+) + pyruvate | intracellular | 4.3.1.15 | MetaCyc_GJNA_6782_MONOMER | -
MNXR24226_i | H(+) + NH4(+) ⇌ NH4(+) | intracellular | - | - | -
MNXR62931_i | H(+) + 2-iminoacetate + H2O ⇌ NH4(+) + glyoxylate | intracellular | 1.4.3.19 | - | -
MNXR3074_i | D-threo-isocitrate(3-) ⇌ succinate(2-) + glyoxylate | intracellular | 4.1.3.1 | MetaCyc_GJNA_2004_MONOMER or MetaCyc_GJNA_5080_MONOMER | -
sarcosine:oxygen oxidoreductase (deaminating) | H2O + sarcosine + dioxygen ⇌ hydrogen peroxide + methylammonium + glyoxylate | intracellular | 1.4.3.19 | MetaCyc_GJNA_7119_MONOMER or MetaCyc_GJNA_7389_MONOMER or MetaCyc_GJNA_7390_MONOMER or MetaCyc_GJNA_7391_MONOMER or MetaCyc_GJNA_3535_MONOMER | -
MNXR62144_i | succinate(2-) + 4-methyl-3-oxoadipyl-CoA ⇌ 4-methyl-3-oxoadipate + succinyl-CoA | intracellular | 2.8.3.6 | MetaCyc_GJNA_3824_MONOMER | -
MNXR61631_i | 3-oxoadipate + succinyl-CoA ⇌ 3-oxoadipyl-CoA(5-) + succinate(2-) | intracellular | 2.8.3.6 | MetaCyc_GJNA_3824_MONOMER | -
MNXR64187_i | ADP + phosphate + succinyl-CoA ⇌ CoA + succinate(2-) + ATP | intracellular | 6.2.1.5 | MetaCyc_GJNA_2830_MONOMER or MetaCyc_GJNA_2831_MONOMER | -
MNXR62056_i | succinate(2-) + oxalyl-CoA(5-) ⇌ oxalate(2-) + succinyl-CoA | intracellular | 2.8.3.2 | - | -
MNXR61879_i | H(+) + CoA + N(2)-(3-carboxylatopropionyl)-L-arginine(1-) ⇌ L-argininium(1+) + succinyl-CoA | intracellular | 2.3.1.109 | MetaCyc_GJNA_1137_MONOMER or MetaCyc_GJNA_1138_MONOMER | -
MNXR63343_i | H(+) + N(2)-succinyl-L-ornithinate(1-) + CoA ⇌ L-ornithinium(1+) + succinyl-CoA | intracellular | 2.3.1.109 | MetaCyc_GJNA_1137_MONOMER or MetaCyc_GJNA_1138_MONOMER | -
MNXR61980_i | CoA + O-succinyl-L-homoserinate(1-) ⇌ L-homoserine zwitterion + succinyl-CoA | intracellular | 2.3.1.46 | - | -
MNXR62033_i | (R)-methylmalonyl-CoA ⇌ succinyl-CoA | intracellular | 5.4.99.2 | MetaCyc_GJNA_6148_MONOMER | -
MNXR64196_i | H2O + (S)-2,3,4,5-tetrahydrodipicolinate(2-) + succinyl-CoA ⇌ CoA + L-2-succinylamino-6-oxoheptanedioate(3-) | intracellular | 2.3.1.117 | MetaCyc_GJNA_1986_MONOMER | -
MNXR22393_i | 3 H(+) + L-threonate + oxalate(2-) ⇌ hydrogen peroxide + dehydroascorbate (bicyclic form) | intracellular | - | - | -
MNXR22392_i | H(+) + H2O + L-dehydroascorbate ⇌ dehydroascorbate (bicyclic form) | intracellular | - | - | -
MNXR22391_i | H(+) + 2,3-diketogulonate ⇌ dehydroascorbate (bicyclic form) | intracellular | - | - | -
MNXR22397_i | 3 H(+) + cyclic-2,3-O-oxalyl-L-threonate ⇌ dehydroascorbate (bicyclic form) | intracellular | - | - | -
MNXR37222_i | 4 H(+) + H2O + 4 porphobilinogen(1-) ⇌ 4 H(+) + 4 NH4(+) + hydroxymethylbilane | intracellular | 2.5.1.61 | MetaCyc_GJNA_2579_MONOMER | -
MNXR32575_i | H2O + uroporphyrinogen III(8-) ⇌ hydroxymethylbilane | intracellular | 4.2.1.75 | MetaCyc_GJNA_2578_MONOMER | -
MNXR24109_i | H2O + [tRNAArg2]-adenosine34 ⇌ NH4(+) + [tRNAArg2]-inosine34 | intracellular | 3.5.4.- | MetaCyc_GJNA_1943_MONOMER | -
MNXR61471_i | 7 H(+) + nitrite + 6 a reduced c-type cytochrome ⇌ NH4(+) + 2 H2O + 6 ferricytochrome c | intracellular | 1.7.2.2 | MetaCyc_GJNA_6156_MONOMER | -
MNXR62051_i | H2O + nitric oxide + ferricytochrome c ⇌ 2 H(+) + nitrite + a reduced c-type cytochrome | intracellular | 1.7.2.1 | MetaCyc_GJNA_6156_MONOMER | -
MNXR63083_i | 3 H(+) + a reduced c-type cytochrome + nitric oxide ⇌ ferricytochrome c + hydroxylamine | intracellular | 1.7.2.- | - | -
MNXR61976_i | H2O + 2 ferricytochrome c + hydroxylamine ⇌ 5 H(+) + nitrite + 2 a reduced c-type cytochrome | intracellular | 1.7.2.- | - | -
MNXR63084_i | a reduced c-type cytochrome + an oxidized cytochrome c554 ⇌ a reduced cytochrome c554 + ferricytochrome c | intracellular | - | - | -
MNXR24220_i | 7 H(+) + nitrite + 6 a reduced cytochrome c552 ⇌ 6 an oxidized cytochrome c552 + NH4(+) + 2 H2O | intracellular | 1.7.2.2 | - | -
MNXR62049_i | nitrite + ferricytochrome ⇌ nitrate + ferrocytochrome | intracellular | 1.9.6.1 | MetaCyc_GJNA_5744_MONOMER or MetaCyc_GJNA_5745_MONOMER or MetaCyc_GJNA_5747_MONOMER | -
MNXR22557_i | pyruvate + hydroxylamine ⇌ H2O + pyruvate oxime | intracellular | - | - | -
MNXR49244_i | pyruvate + an electron-transfer-related quinol ⇌ an electron-transfer-related quinone + (R)-lactate | intracellular | 1.1.5.- | MetaCyc_GJNA_6363_MONOMER | -
MNXR49865_i | glycerone phosphate + an electron-transfer-related quinol ⇌ an electron-transfer-related quinone + sn-glycerol 3-phosphate(2-) | intracellular | 1.1.5.3 | MetaCyc_GJNA_2861_MONOMER | -
MNXR55516_i | Ubiquinone-8 + sn-glycerol 3-phosphate(2-) ⇌ ubiquinol-8 + glycerone phosphate | intracellular | 1.1.5.3, 1.1.99.5 | MetaCyc_GJNA_2861_MONOMER | -
RXN-13805 | hexadecanedioyl-CoA: C37H60N7O19P3S + sn-glycerol 3-phosphate(2-) ⇌ CoA + 1-C16:0-DCA-2-LPA: C19H35O9P | intracellular | - | MetaCyc_GJNA_1072_MONOMER | -
MNXR61613_i | pyruvate + 3'-phospho-L-histidine ⇌ a [protein]-L-histidine + phosphoenolpyruvate | intracellular | 2.7.3.9 | MetaCyc_GJNA_2999_MONOMER or MetaCyc_GJNA_3033_MONOMER | -
MNXR19579_i | H(+) + a protein N-phospho-L-histidine + ADP ⇌ ATP + a [protein]-L-histidine | intracellular | 2.7.13.3 | MetaCyc_GJNA_5895_MONOMER or MetaCyc_GJNA_6006_MONOMER or MetaCyc_GJNA_4309_MONOMER | -
superoxide:superoxide oxidoreductase | 2 H(+) + 2 superoxide ⇌ hydrogen peroxide + dioxygen | intracellular | 1.15.1.1 | MetaCyc_GJNA_2707_MONOMER | -
MNXR22215_i | 2 Fe(2+) + 2 dioxygen ⇌ 2 Fe(3+) + 2 superoxide | intracellular | - | - | -
MNXR62621_i | H(+) + Fe(2+) + hydrogen peroxide ⇌ Fe(3+) + H2O + hydroxyl | intracellular | - | - | -
MNXR62372_i | H(+) + 8-oxo-dGTP ⇌ dGTP(3-) + hydroxyl | intracellular | - | - | -
MNXR62371_i | H(+) + 8-oxo-GTP ⇌ GTP + hydroxyl | intracellular | - | - | -
MNXR55404_i | H(+) + H2O + glycolaldehyde + flavin mononucleotide + HSO(3)(-) ⇌ 2-hydroxyethane-1-sulfonate + FMNH2 + dioxygen | intracellular | 1.14.14.5 | MetaCyc_GJNA_1571_MONOMER or MetaCyc_GJNA_4907_MONOMER or MetaCyc_GJNA_5020_MONOMER | -
MNXR55407_i | H(+) + butanal + H2O + flavin mononucleotide + HSO(3)(-) ⇌ FMNH2 + dioxygen + butane-1-sulfonate | intracellular | 1.14.14.5 | - | -
MNXR22261_i | H(+) + 2-iminoacetate + hydrogen peroxide ⇌ glycine + dioxygen | intracellular | 1.4.3.19 | - | -
MNXR63160_i | H2O + 4-hydroxy-2-nonenal-[Cys-Gly] conjugate ⇌ glycine + 4-hydroxy-2-nonenal-[L-Cys] conjugate | intracellular | 3.4.11.2 | MetaCyc_GJNA_965_MONOMER | -
MNXR36124_i | S-alkyl-L-cysteine + glycine ⇌ a [Cys-Gly]-S-conjugate + H2O | intracellular | 3.4.11.2 | MetaCyc_GJNA_965_MONOMER | -
R09996 | dioxygen + dinitrogen ⇌ 2 nitric oxide | intracellular | - | - | -
MNXR61995_i | CoA + 3-oxo-fatty acyl-CoA(4-) ⇌ acetyl-CoA(4-) + a 2,3,4-saturated fatty acyl CoA | intracellular | 2.3.1.16 | MetaCyc_GJNA_5732_MONOMER | -
TDPFUCACTRANS-RXN.c | H(+) + CoA + dTDP-4-acetamido-4,6-dideoxy-D-galactose ⇌ dTDP-4-amino-4,6-dideoxy-D-galactose + acetyl-CoA(4-) | intracellular | 2.3.1.-, 2.3.1.210 | - | -
MNXR61852_i | H(+) + ADP + phosphate + malonyl-CoA ⇌ acetyl-CoA(4-) + ATP + bicarbonate | intracellular | 6.4.1.2 | MetaCyc_GJNA_600_MONOMER or MetaCyc_GJNA_601_MONOMER or MetaCyc_GJNA_2036_MONOMER or MetaCyc_GJNA_3938_MONOMER or MetaCyc_GJNA_4548_MONOMER | -
MNXR63875_i | a biotinylated [BCCP dimer] + malonyl-CoA ⇌ a carboxylated-biotinylated [BCCP dimer] + acetyl-CoA(4-) | intracellular | 6.4.1.2 | MetaCyc_GJNA_601_MONOMER or MetaCyc_GJNA_2036_MONOMER or MetaCyc_GJNA_3938_MONOMER or MetaCyc_GJNA_4548_MONOMER | -
MNXR62627_i | CoA + 3-oxohexanoyl-CoA ⇌ acetyl-CoA(4-) + butanoyl-CoA | intracellular | 2.3.1.16 | MetaCyc_GJNA_5732_MONOMER | -
MNXR22325_i | CoA + 3,22-dioxochol-4-en-24-oyl-CoA ⇌ acetyl-CoA(4-) + 3-oxo-23,24-bisnorchol-4-en-22-oyl-CoA | intracellular | 2.3.1.16 | MetaCyc_GJNA_5732_MONOMER | -
MNXR63113_i | CoA + 3-oxodecanoyl-CoA ⇌ acetyl-CoA(4-) + octanoyl-CoA(4-) | intracellular | 2.3.1.16 | - | -
MNXR21332_i | CoA + 4-hydroxybenzoyl-acetyl-CoA ⇌ acetyl-CoA(4-) + 4-hydroxybenzoyl-CoA(4-) | intracellular | 2.3.1.16 | MetaCyc_GJNA_5732_MONOMER | -
MNXR62625_i | CoA + β-ketovaleryl-CoA ⇌ acetyl-CoA(4-) + propanoyl-CoA | intracellular | 2.3.1.9 | MetaCyc_GJNA_534_MONOMER or MetaCyc_GJNA_1763_MONOMER or MetaCyc_GJNA_1883_MONOMER or MetaCyc_GJNA_2897_MONOMER or MetaCyc_GJNA_2949_MONOMER or MetaCyc_GJNA_3675_MONOMER or MetaCyc_GJNA_4096_MONOMER or MetaCyc_GJNA_5595_MONOMER | -